Organism: Aegilops tauschii
Source: MapMan bin assignment (PLAZA 5.0)

Genes assigned to this bin (1):
- AET7Gv20256600

MapMan bin: Polyamine metabolism > spermidine biosynthesis > thermospermine synthase
Identifier: 8.2.4
Parent bin: Polyamine metabolism > spermidine biosynthesis
